Lipoprotein biosynthesis (diacylglyceryl transfer) in Carnobacterium maltaromaticum LMA28

Class: Protein modification. Proteins placed by automatic annotation (unreviewed entries).

Member: phosphatidylglycerol--prolipoprotein diacylglyceryl transferase (EC 2.5.1.145). Genes: lgt (BN424_2327, K8E538), lgt (BN424_2710, K8EJT9)
  L-cysteinyl-[prolipoprotein] + a 1,2-diacyl-sn-glycero-3-phospho-(1'-sn-glycerol) = an S-1,2-diacyl-sn-glyceryl-L-cysteinyl-[prolipoprotein] + sn-glycerol 1-phosphate + H(+) [RHEA:56712]
